TRNA-queuosine biosynthesis in Trichormus variabilis SAG 1403-4b

Class: tRNA modification. Proteins placed by automatic annotation (unreviewed entries).

Member: preQ1 synthase (EC 1.7.1.13). Genes: queF (DSM107003_48590, A0A433UFT2)
  7-aminomethyl-7-carbaguanine + 2 NADP(+) = 7-cyano-7-carbaguanine + 2 NADPH + 3 H(+) [RHEA:13409]
Member: tRNA-guanosine(34) preQ1 transglycosylase (EC 2.4.2.29). Genes: tgt (DSM107003_35300, A0A3S1ALJ0)
  7-aminomethyl-7-carbaguanine + guanosine(34) in tRNA = 7-aminomethyl-7-carbaguanosine(34) in tRNA + guanine [RHEA:24104]
Member: S-adenosylmethionine:tRNA ribosyltransferase-isomerase (EC 2.4.99.17). Genes: queA (DSM107003_39930, A0A3S1BZ89)
  7-aminomethyl-7-carbaguanosine(34) in tRNA + S-adenosyl-L-methionine = epoxyqueuosine(34) in tRNA + adenine + L-methionine + 2 H(+) [RHEA:32155]
Member: epoxyqueuosine reductase (EC 1.17.99.6). Genes: queG (DSM107003_01070, A0A3S1AEZ6)
  epoxyqueuosine(34) in tRNA + AH2 = queuosine(34) in tRNA + A + H2O [RHEA:32159]
